Organism: Gossypium hirsutum
Source: MapMan bin assignment (PLAZA 5.0)

Genes assigned to this bin (6):
Gohir.A08G195400, Gohir.D08G212684, Gohir.A08G047400, Gohir.D08G212700, Gohir.D08G057800, Gohir.A08G195350

MapMan bin: Lipid metabolism > fatty acid biosynthesis > plastidial fatty acid synthase (ptFAS) system > termination of fatty acid chains > oleoyl-ACP thioesterase (FATA)
Identifier: 5.1.4.7.1
Parent bin: Lipid metabolism > fatty acid biosynthesis > plastidial fatty acid synthase (ptFAS) system > termination of fatty acid chains
